Pathway: Glycosaminoglycan biosynthesis - keratan sulfate - Chroicocephalus ridibundus (black-headed gull)
KEGG pathway crid00533
Organism: Chroicocephalus ridibundus (black-headed gull) (Eukaryotes > Animals > Birds > other Neoaves)
Derived from the reference map by orthology, which does not show that the pathway is active here.
Only part of this genome's gene assignments is listed here.
Class: Metabolism > Glycan biosynthesis and metabolism

[Genes]
- FUT8 (134514343): glycoprotein 6-alpha-L-fucosyltransferase [K00717; EC 2.4.1.68]
- B3GNT2 (134512706): N-acetyllactosaminide beta-1,3-N-acetylglucosaminyltransferase [K00741; EC 2.4.1.149]
- ST3GAL1 (134512267): beta-galactoside alpha-2,3-sialyltransferase (sialyltransferase 4A) [K00780; EC 2.4.3.2, 2.4.3.4]
- ST3GAL3 (134519377): N-acetyllactosaminide alpha-2,3-sialyltransferase (sialyltransferase 6) [K00781; EC 2.4.3.6]
- CHST1 (134515055): keratan sulfate 6-sulfotransferase 1 [K01022; EC 2.8.2.21]
- ST3GAL2 (134515320): beta-galactoside alpha-2,3-sialyltransferase (sialyltransferase 4B) [K03368; EC 2.4.3.2, 2.4.3.4]
- CHST2 (134517627): carbohydrate 6-sulfotransferase 2 [K04745; EC 2.8.2.-]
- CHST4 (134514685): carbohydrate 6-sulfotransferase 4 [K04746; EC 2.8.2.-]
- B4GALT1 (134508298): beta-1,4-galactosyltransferase 1 [K07966; EC 2.4.1.22, 2.4.1.90, 2.4.1.38, 2.4.1.-]
- 134520186: beta-1,4-galactosyltransferase 2 [K07967; EC 2.4.1.22, 2.4.1.90, 2.4.1.38, 2.4.1.-]
- 134523077: beta-1,4-galactosyltransferase 3 [K07968; EC 2.4.1.90, 2.4.1.38, 2.4.1.-]
- B4GALT3 (134525881): beta-1,4-galactosyltransferase 3 [K07968; EC 2.4.1.90, 2.4.1.38, 2.4.1.-]
- B4GALT4 (134523102): beta-1,4-galactosyltransferase 4 [K07969; EC 2.4.1.90, 2.4.1.275, 2.4.1.-]
- B3GNT7 (134517895): beta-1,3-N-acetylglucosaminyltransferase 7 [K09664; EC 2.4.1.-]
- 134515711: carbohydrate 6-sulfotransferase 6 [K09671; EC 2.8.2.-]
